Organism: Pseudomonas spelaei. Proteins placed by automatic annotation (unreviewed entries).

Sub-pathway: 5-oxo-4,5-dihydro-2-furylacetate from catechol
Step 1 of 3: catechol 1,2-dioxygenase (EC 1.13.11.1). Genes: catA (GNF76_16245, A0A6I3W6M2)
  catechol + O2 = cis,cis-muconate + 2 H(+) [RHEA:23852]
Step 3 of 3: muconolactone Delta-isomerase (EC 5.3.3.4). Genes: catC (GNF76_16240, A0A6I3WDD2)
  (S)-muconolactone = (4,5-dihydro-5-oxofuran-2-yl)-acetate [RHEA:12348]

Sub-pathway: acetyl-CoA and succinyl-CoA from 3-oxoadipate
Step 1 of 2: 3-oxoadipate CoA-transferase (EC 2.8.3.6). Genes: GNF76_18710 (A0A6I3W9Q9), GNF76_28755 (A0A6I3WEX5), GNF76_18715 (A0A6I3WGN8), GNF76_28760 (A0A6I3WMA5)
  3-oxoadipate + succinyl-CoA = 3-oxoadipyl-CoA + succinate [RHEA:12048]

Pathway: beta-ketoadipate pathway (aromatic compound metabolism) in Pseudomonas spelaei.
